LPS lipid A biosynthesis in Adhaeribacter pallidiroseus

Class: Bacterial outer membrane biogenesis. Proteins placed by automatic annotation (unreviewed entries).

Member: UDP-3-O-(3-hydroxymyristoyl)glucosamine N-acyltransferase (EC 2.3.1.191). Genes: lpxD (AHMF7616_02897, A0A369QHT7)
  a UDP-3-O-[(3R)-3-hydroxyacyl]-alpha-D-glucosamine + a (3R)-hydroxyacyl-[ACP] = a UDP-2-N,3-O-bis[(3R)-3-hydroxyacyl]-alpha-D-glucosamine + holo-[ACP] + H(+) [RHEA:53836]
